L-cysteine biosynthesis in Ruegeria arenilitoris

Class: Amino-acid biosynthesis. Proteins placed by automatic annotation (unreviewed entries).

Sub-pathway: L-cysteine from L-serine
Step 1 of 2: serine O-acetyltransferase (EC 2.3.1.30). Genes: cysE (RUA8715_00876, A0A238JXA2)
  L-serine + acetyl-CoA = O-acetyl-L-serine + CoA [RHEA:24560]
